# External stimuli response > gravity > sensing and signalling > ubiquitin protein ligase (SGR9)

Organism: Lotus japonicus
Source: MapMan bin assignment (PLAZA 5.0)

Genes assigned to this bin (1):
- Lj5g0019657

Identifier: 26.3.1.1
Parent bin: External stimuli response > gravity > sensing and signalling
